Fatty acids biosynthesis in Mariniblastus fucicola FC18

Genome GCF_008087665.1 (Planctomycetota); 15 of 15 orthologous groups present.

- AccA, Acetyl-CoA carboxylase alpha subunit (COG0825; EC 6.4.1.2): MFFC18_RS19830 (WP_075083557.1, 326 aa)
  hydrogencarbonate + acetyl-CoA + ATP = malonyl-CoA + ADP + phosphate + H(+)
- AccB, Biotin carboxyl carrier protein (COG0511): MFFC18_RS14630 (WP_075083415.1, 159 aa)
- AccC, Biotin carboxylase (COG0439; EC 6.3.4.14): MFFC18_RS09685 (WP_075082298.1, 386 aa)
  N(6)-biotinyl-L-lysyl-[protein] + hydrogencarbonate + ATP = N(6)-carboxybiotinyl-L-lysyl-[protein] + ADP + phosphate + H(+)
- AccD, Acetyl-CoA carboxylase beta subunit (COG0777; EC 6.4.1.2): MFFC18_RS06390 (WP_084417098.1, 277 aa)
  hydrogencarbonate + acetyl-CoA + ATP = malonyl-CoA + ADP + phosphate + H(+)
- FabD, Malonyl CoA-acyl carrier protein transacylase (COG0331; EC 2.3.1.39): MFFC18_RS21980 (WP_075083733.1, 306 aa)
  holo-[ACP] + malonyl-CoA = malonyl-[ACP] + CoA
- FabH, 3-oxoacyl-[acyl-carrier-protein] synthase III (COG0332; EC 2.3.1.41;EC 2.3.1.180): MFFC18_RS05985 (WP_238381254.1, 340 aa), MFFC18_RS12235 (WP_075084521.1, 358 aa), MFFC18_RS13230 (WP_148618864.1, 325 aa), MFFC18_RS21195 (WP_238381221.1, 375 aa)
  a fatty acyl-[ACP] + malonyl-[ACP] + H(+) = a 3-oxoacyl-[ACP] + holo-[ACP] + CO2; malonyl-[ACP] + acetyl-CoA + H(+) = 3-oxobutanoyl-[ACP] + CO2 + CoA
- FabG, 3-oxoacyl-[acyl-carrier-protein] reductase (COG1028; EC 1.1.1.100): MFFC18_RS04640 (WP_075081856.1, 258 aa), MFFC18_RS06205 (WP_075084376.1, 254 aa), MFFC18_RS06475 (WP_075083131.1, 233 aa), MFFC18_RS13065 (WP_075082941.1, 735 aa), MFFC18_RS13075 (WP_075082957.1, 257 aa), MFFC18_RS13430 (WP_075086079.1, 265 aa), MFFC18_RS15540 (WP_075082097.1, 262 aa), MFFC18_RS17150 (WP_075086159.1, 262 aa), MFFC18_RS17625 (WP_148618959.1, 3950 aa), MFFC18_RS19110 (WP_075084657.1, 233 aa), MFFC18_RS21975 (WP_075083734.1, 253 aa), MFFC18_RS22625 (WP_202907521.1, 109 aa), MFFC18_RS22680 (WP_075084483.1, 75 aa), MFFC18_RS22935 (WP_075084442.1, 258 aa), MFFC18_RS23185 (WP_084416851.1, 250 aa)
  a (3R)-hydroxyacyl-[ACP] + NADP(+) = a 3-oxoacyl-[ACP] + NADPH + H(+)
- FabA, 3-hydroxymyristoyl/3-hydroxydecanoyl-[acyl carrier protein] dehydratase (COG0764; EC 4.2.1.59): MFFC18_RS11575 (WP_075086394.1, 160 aa), MFFC18_RS12000 (WP_075085024.1, 166 aa), MFFC18_RS13410 (WP_075086082.1, 141 aa), MFFC18_RS18915 (WP_075084624.1, 159 aa), MFFC18_RS18925 (WP_075084626.1, 180 aa)
  a (3R)-hydroxyacyl-[ACP] = a (2E)-enoyl-[ACP] + H2O
- FabI, Enoyl-[acyl-carrier-protein] reductase (COG0623; EC 1.3.1.9): MFFC18_RS00190 (WP_075085735.1, 276 aa), MFFC18_RS13405 (WP_075086083.1, 269 aa)
  a 2,3-saturated acyl-[ACP] + NAD(+) = a (2E)-enoyl-[ACP] + NADH + H(+)
- FabB, 3-oxoacyl-[acyl-carrier-protein] synthase (COG0304; EC 2.3.1.41): MFFC18_RS00900 (WP_075082631.1, 434 aa), MFFC18_RS07935 (WP_084417273.1, 422 aa), MFFC18_RS11460 (WP_075086416.1, 419 aa), MFFC18_RS18930 (WP_075084627.1, 433 aa), MFFC18_RS21965 (WP_075083736.1, 420 aa)
  a fatty acyl-[ACP] + malonyl-[ACP] + H(+) = a 3-oxoacyl-[ACP] + holo-[ACP] + CO2
- PaaJ, Acetyl-CoA acetyltransferase (COG0183; EC 2.3.1.9): MFFC18_RS05190 (WP_075081757.1, 390 aa)
  2 acetyl-CoA = acetoacetyl-CoA + CoA
- FadB, 3-hydroxyacyl-CoA dehydrogenase (COG1250; EC 1.1.1.35): MFFC18_RS02290 (WP_148618594.1, 714 aa)
  a (3S)-3-hydroxyacyl-CoA + NAD(+) = a 3-oxoacyl-CoA + NADH + H(+)
- CaiD, Enoyl-CoA hydratase/carnithine racemase (COG1024; EC 4.2.1.17;EC 4.2.1.149): MFFC18_RS02290 (WP_148618594.1, 714 aa), MFFC18_RS04730 (WP_075081839.1, 261 aa), MFFC18_RS21500 (WP_075083831.1, 247 aa), MFFC18_RS21595 (WP_075083813.1, 268 aa)
  (1) a 4-saturated-(3S)-3-hydroxyacyl-CoA = a (3E)-enoyl-CoA + H2O. (2) a (3S)-3-hydroxyacyl-CoA = a (2E)-enoyl-CoA + H2O; (R)-carnitinyl-CoA = crotonobetainyl-CoA + H2O
- CaiA, Acyl-CoA dehydrogenase (COG1960; EC 1.3.99.-): MFFC18_RS03205 (WP_075085247.1, 355 aa), MFFC18_RS03560 (WP_084417210.1, 593 aa), MFFC18_RS13200 (WP_075085001.1, 703 aa)
- AcpP, Acyl carrier protein (COG0236): MFFC18_RS08620 (WP_148618722.1, 209 aa), MFFC18_RS09405 (WP_075082247.1, 2275 aa), MFFC18_RS11455 (WP_075086417.1, 84 aa), MFFC18_RS14230 (WP_162273984.1, 1121 aa), MFFC18_RS17625 (WP_148618959.1, 3950 aa), MFFC18_RS18920 (WP_075084625.1, 127 aa), MFFC18_RS21970 (WP_075083735.1, 79 aa)
